ABC transporters - Thermococcus gorgonarius
KEGG pathway tgg02010
Organism: Thermococcus gorgonarius (Prokaryotes > Archaea > Methanobacteriota > Thermococcus)
The steps and any description are KEGG's general ones. This genome's genes are matched to them by orthology.
Class: Environmental Information Processing > Membrane transport

[Interactions and regulation (reference wiring, genes placed by orthology)]
- Molybdate/Tungstate is linked to the complex of A3K92_04330 [wtpC] + A3K92_04335 [wtpB] + A3K92_04340 [wtpA] (relation type not given).
- Thiamine is linked to the complex of A3K92_02600 [thiQ] + A3K92_02605 [thiP] + A3K92_02595 [thiB] (relation type not given).
- Fe3+ is linked to the complex of A3K92_06155 [afuC] + A3K92_06150 [afuB] + A3K92_06145 [afuA] (relation type not given).
- Ciprofloxacin/Norfloxacin/Moxifloxacin is linked to the complex of A3K92_06010 [fluoroquinolone transport system ATP-binding protein] + A3K92_06005 [fluoroquinolone transport system permease protein] + A3K92_06000 [fluoroquinolone transport system permease protein] (relation type not given).
- Maltose/Maltodextrin is linked to A3K92_06265 [msmX]/A3K92_08180 [msmX] (relation type not given).
- Galactose oligosaccharide/Cyclomaltodextrin/Maltodextrin is linked to the complex of A3K92_06265 [msmX]/A3K92_08180 [msmX] + A3K92_06275 [ganQ] + A3K92_06280 [ganP] + A3K92_06285 [cycB] (relation type not given).
- Melibiose/Raffinose/Isomaltotriose is linked to A3K92_06265 [msmX]/A3K92_08180 [msmX] (relation type not given).
- Mannitol/D-Sorbitol is linked to A3K92_06265 [msmX]/A3K92_08180 [msmX] (relation type not given).
- Sucrose/Maltose/alpha,alpha-Trehalose is linked to A3K92_06265 [msmX]/A3K92_08180 [msmX] (relation type not given).
- alpha,alpha-Trehalose/Maltose is linked to the complex of A3K92_06310 [thuG] + A3K92_06305 [thuF] + A3K92_06300 [thuE] (relation type not given).
- Cellobiose is linked to A3K92_06265 [msmX]/A3K92_08180 [msmX] (relation type not given).
- alpha-1,5-L-Arabinobiose/alpha-1,5-L-Arabinotriose/alpha-1,5-L-Arabinotetraose is linked to A3K92_06265 [msmX]/A3K92_08180 [msmX] (relation type not given).
- Chitobiose is linked to A3K92_06265 [msmX]/A3K92_08180 [msmX] (relation type not given).
- D-Glucose/D-Mannose is linked to A3K92_06265 [msmX]/A3K92_08180 [msmX] (relation type not given).
- Adenosine/Inosine/Uridine is linked to the complex of A3K92_04910 [bmpA] + A3K92_04925 [nupC] + A3K92_04915 [nupA] + A3K92_04920 [nupB] (relation type not given).

[Genes]
- A3K92_04340: molybdate ABC transporter substrate-binding protein [K15495]
- A3K92_04335: molybdenum ABC transporter permease [K15496]
- A3K92_04330: molybdenum ABC transporter ATP-binding protein [K15497; EC 7.3.2.5, 7.3.2.6]
- A3K92_06145: ABC transporter substrate-binding protein [K02012]
- A3K92_06150: iron ABC transporter permease [K02011]
- A3K92_06155: spermidine/putrescine ABC transporter ATP-binding protein [K02010; EC 7.2.2.7]
- A3K92_02595: ABC transporter substrate-binding protein [K02064]
- A3K92_02605: ABC transporter [K02063]
- A3K92_02600: ABC transporter ATP-binding protein [K02062; EC 7.6.2.15]
- A3K92_06265: glycerol-3-phosphate ABC transporter ATP-binding protein [K10112; EC 7.5.2.-]
- A3K92_08180: glycerol-3-phosphate ABC transporter ATP-binding protein [K10112; EC 7.5.2.-]
- A3K92_06285: maltotriose-binding protein [K15770]
- A3K92_06280: sugar transporter [K15771]
- A3K92_06275: sugar transporter [K15772]
- A3K92_06300: transcriptional antiterminator [K10236]
- A3K92_06305: ABC transporter permease [K10237]
- A3K92_06310: sugar ABC transporter permease [K10238]
- A3K92_04910: BMP family ABC transporter substrate-binding protein [K07335]
- A3K92_04920: ribose ABC transporter permease [K23535]
- A3K92_04925: ABC transporter permease [K23536]
- A3K92_04915: ABC transporter ATP-binding protein [K23537]
- A3K92_06000: permease [K16905]
- A3K92_06005: hypothetical protein [K16906]
- A3K92_06010: ATP-binding protein [K16907; EC 7.6.2.-]
